One subsystem of EMBL GEMs Desulfobacter postgatei 2ac9, a genome-scale metabolic model of Desulfobacter postgatei 2ac9: 13 reactions and 13 genes.
The model file names no subsystems; reactions are grouped by the subsystem or pathway that their identifiers have in BiGG, VMH, KEGG or MetaCyc, so a group may be only a fragment of its pathway.

1. L-alanine dehydrogenase, EC 1.4.1.1
   L-Alanine + H2O + Nicotinamide adenine dinucleotide => H+ + Nicotinamide adenine dinucleotide - reduced + Ammonium + Pyruvate  (cytosol)
   Genes: WP_004071761.1

2. Citramalate synthase
   Acetyl-CoA + H2O + Pyruvate => Coenzyme A + H+ + Citramalate  (cytosol)
   Genes: WP_004075269.1

3. Citramalate dehydratase
   Citramalate <=> H2O + Citraconate  (cytosol)
   Genes: WP_004071596.1 and WP_004071597.1

4. 3-methylmalate hydratase, EC 4.2.1.35
   H2O + Citraconate <=> D-erythro-3-Methylmalate  (cytosol)
   Genes: WP_004071596.1 and WP_004071597.1

5. 3-methylmalate dehydrogenase, EC 1.1.1
   Nicotinamide adenine dinucleotide + D-erythro-3-Methylmalate => H+ + Nicotinamide adenine dinucleotide - reduced + 2-methyl-3-oxosuccinate  (cytosol)
   Genes: WP_004071274.1

6. 2-methyl-3-oxosuccinate decarboxylation, EC 4.1.1.3
   H+ + 2-methyl-3-oxosuccinate => 2-Oxobutanoate + CO2  (cytosol)
   Genes: none (spontaneous)

7. Carboxyspermidine dehydrogenase, EC 1.5.1.43
   L-Aspartate 4-semialdehyde + H+ + Nicotinamide adenine dinucleotide phosphate - reduced + Putrescine => H2O + Nicotinamide adenine dinucleotide phosphate + Carboxyspermidine  (cytosol)
   Genes: WP_004073354.1

8. Carboxynorspermidine decarboxylase, EC 4.1.1.96
   H+ + Carboxyspermidine => CO2 + Spermidine  (cytosol)
   Genes: WP_004073353.1

9. LL-diaminopimelate aminotransferase, EC 2.6.1.83
   LL-2,6-Diaminoheptanedioate + 2-Oxoglutarate => L-Glutamate + H+ + H2O + 2,3,4,5-Tetrahydrodipicolinate  (cytosol)
   Genes: WP_004071651.1

10. Ornithine transacetylase, EC 2.3.1.35
   N2-Acetyl-L-ornithine + L-Glutamate <=> N-Acetyl-L-glutamate + Ornithine  (cytosol)
   Genes: WP_004073658.1

11. Phenylacetate-CoA ligase (hydroxyphenylacetate), EC 6.2.1.-
   ATP + Coenzyme A + 4-Hydroxyphenylacetate => AMP + Diphosphate + 4 Hydroxyphenylacetyl CoA C29H42N7O18P3S  (cytosol)
   Genes: WP_004071038.1 or WP_004073180.1 or WP_004074332.1 or WP_004074972.1

12. Phenylacetate-CoA ligase (indoleacetate)
   ATP + Coenzyme A + Indole 3 acetate => AMP + Diphosphate + S-2-(indol-3-yl)acetyl-CoA  (cytosol)
   Genes: WP_004071038.1 or WP_004073180.1 or WP_004074332.1 or WP_004074972.1

13. Phosphoserine:homoserine phosphotransferase
   L-Homoserine + O-Phospho-L-serine => O-Phospho-L-homoserine + L-Serine  (cytosol)

Subsystem: Amino Acid Metabolism